Organism: Aquilegia oxysepala
Source: MapMan bin assignment (PLAZA 5.0)

Genes assigned to this bin (1):
- Aqoxy6G00130

MapMan bin: Protein biosynthesis > organelle machinery > plastidial ribosome > large ribosomal subunit proteome > component psRPL21
Identifier: 17.7.2.1.19
Parent bin: Protein biosynthesis > organelle machinery > plastidial ribosome > large ribosomal subunit proteome
